Serpinb11
Organism: Mus musculus (translated from human by orthology)
Evidence: text mining, prediction, high-throughput screens or automatic expansion of pathway diagrams; not curated as such by hand
Identifier: Q9CQV3
Protein name: Serpin B11

Text-mined or predicted regulation:
1. Transcription factors without a cited paper, each regulates transcription of Serpinb11: Ctcf, Hnf4a, Stat1 [PAZAR, DoRothEA confidence D]